AGORA2 Neisseria shayeganii 871: Reactions with no subsystem
Organism: Neisseria shayeganii 871
1 reaction.

reaction | equation | compartment | EC | gene rule | PMID
bio1 | 0.0030965 10-Formyltetrahydrofolate + 0.0030965 2-Demethylmenaquinone 8 + 0.0030965 5-Methyltetrahydrofolate + 0.0030965 acyl carrier protein + 0.025011 Peptidoglycan polymer (n subunits) + 0.0030965 Adenosylcobalamin + 0.42793 L-alanine + 0.0030965 S-Adenosyl-L-methionine + 0.2467 L-arginine + 0.20083 L-asparagine + 0.20083 L-aspartate + 40.1102 ATP + 0.0030965 calcium(2+) + 0.0030965 Chloride + 0.010648 cardiolipin (tetraoctadecanoyl, n-C18:0) + 0.010648 cardiolipin (14-methyl-hexadecanoyl, anteiso-C17) + 0.010648 cardiolipin (15-methyl-hexadecanoyl, iso-C17) + 0.0030965 Coenzyme A + 0.0030965 Co2+ + 0.025011 core oligosaccharide lipid A + 0.084104 CTP + 0.0030965 Cu2+ + 0.076147 L-cysteine + 0.013136 dATP + 0.018903 dCTP + 0.018903 dGTP + DNA replication + 0.02504 dTDP-L-rhamnose + 0.013136 dTTP + 0.0030965 Flavin adenine dinucleotide oxidized + 0.0030965 Fe2+ + 0.0030965 Fe3+ + 0.21909 L-glutamine + 0.21909 L-glutamate + 0.50987 Glycine + 0.0030965 Reduced glutathione + 0.13541 GTP + 35.5403 Water + 0.079264 L-histidine + 0.2418 L-isoleucine + 0.0030965 potassium + 0.02504 KDO(2)-lipid IV(A) with laurate + 0.37539 L-leucine + 0.28544 L-lysine + 0.1278 L-methionine + 0.0030965 magnesium + 0.0030965 Mn2+ + 0.0030965 Menaquinone 8 + 0.0030965 Nicotinamide adenine dinucleotide + 0.0030965 Nicotinamide adenine dinucleotide phosphate + 0.010648 phosphatidylethanolamine (dioctadecanoyl, n-C18:0) + 0.010648 Phosphatidylethanolamine (14-methyl-hexadecanoyl, anteiso-C17) + 0.010648 Phosphatidylethanolamine (15-methyl-hexadecanoyl, iso-C17) + 0.010648 Phosphatidylglycerol (dioctadecanoyl, n-C18:0) + 0.010648 Phosphatidylglycerol (14-methyl-hexadecanoyl, anteiso-C17) + 0.010648 Phosphatidylglycerol (15-methyl-hexadecanoyl, iso-C17) + 0.15452 L-phenylalanine + 0.0030965 Protoheme + 0.18435 L-proline + Protein biosynthesis + 0.0030965 Putrescine + 0.0030965 Pyridoxal 5-phosphate + 0.0030965 Ubiquinone-8 + 0.0030965 Riboflavin + RNA transcription + 0.17946 L-serine + 0.0030965 Siroheme + 0.0030965 sulfate + 0.0030965 Spermidine + 0.0030965 5,6,7,8-Tetrahydrofolate + 0.0030965 Thiamine diphosphate + 0.21107 L-threonine + 0.047202 L-tryptophan + 0.12068 L-tyrosine + 0.025011 Undecaprenyl diphosphate + 0.090832 UTP + 0.35223 L-valine + 0.0030965 Zinc -> 0.025011 Peptidoglycan polymer (n-1 subunits) + 40 ADP + 0.0030965 apoprotein + Produced biomass + 0.0030965 Cobinamide + 0.0030965 5,6-Dimethylbenzimidazole + 40 proton + 39.9969 hydrogenphosphate + 0.48459 Diphosphate | cytoplasm | - | - | -